# Vesicle trafficking > retrograde trafficking > Retromer-mediated protein recycling > SNX regulatory complex > component SNX2

Organism: Physcomitrium patens
Source: MapMan bin assignment (MapMan store resource 542)

Genes assigned to this bin (1):
- pp3c2_34810v3.1

Identifier: 22.2.4.2.2
Parent bin: Vesicle trafficking > retrograde trafficking > Retromer-mediated protein recycling > SNX regulatory complex
